Organism: Arabidopsis thaliana

Receptors in cell-cell communication lists:
ANX1 (Receptor-like protein kinase ANXUR1): listed by PlantPhoneDB; from orthologs
ANX2 (Receptor-like protein kinase ANXUR2): listed by PlantPhoneDB; from orthologs
AT1G16260: listed by PlantPhoneDB; from orthologs
AT1G17910: listed by PlantPhoneDB; from orthologs
AT1G19390: listed by PlantPhoneDB; from orthologs
AT1G25390: listed by PlantPhoneDB; from orthologs
AT1G69730: listed by PlantPhoneDB; from orthologs
AT1G69910: listed by PlantPhoneDB; from orthologs
AT2G21480: listed by PlantPhoneDB; from orthologs
AT2G23200: listed by PlantPhoneDB; from orthologs
AT2G23450: listed by PlantPhoneDB; from orthologs
AT2G39360: listed by PlantPhoneDB; from orthologs
AT3G25490: listed by PlantPhoneDB; from orthologs
AT3G53840: listed by PlantPhoneDB; from orthologs
AT4G31100: listed by PlantPhoneDB; from orthologs
AT4G31110: listed by PlantPhoneDB; from orthologs
AT4G39110: listed by PlantPhoneDB; from orthologs
AT5G02070: listed by PlantPhoneDB; from orthologs
AT5G24010: listed by PlantPhoneDB; from orthologs
AT5G38990: listed by PlantPhoneDB; from orthologs
AT5G39000: listed by PlantPhoneDB; from orthologs
AT5G39020: listed by PlantPhoneDB; from orthologs
AT5G39030: listed by PlantPhoneDB; from orthologs
AT5G61350: listed by PlantPhoneDB; from orthologs
AT5G66790: listed by PlantPhoneDB; from orthologs
FER (Receptor-like protein kinase FERONIA): listed by PlantPhoneDB; from orthologs
HERK1 (Receptor-like protein kinase HERK 1): listed by PlantPhoneDB; from orthologs
HERK2: listed by PlantPhoneDB; from orthologs
RFO1: listed by PlantPhoneDB; from orthologs
THE1 (Receptor-like protein kinase THESEUS 1): listed by PlantPhoneDB; from orthologs
WAK1 (Wall-associated receptor kinase 1): listed by PlantPhoneDB; from orthologs
WAK2 (Wall-associated receptor kinase 2): listed by PlantPhoneDB; from orthologs
WAK3 (Wall-associated receptor kinase 3): listed by PlantPhoneDB; from orthologs
WAK4 (Wall-associated receptor kinase 4): listed by PlantPhoneDB; from orthologs
WAK5 (Wall-associated receptor kinase 5): listed by PlantPhoneDB; from orthologs
WAKL1 (Wall-associated receptor kinase-like 1): listed by PlantPhoneDB; from orthologs
WAKL10 (Wall-associated receptor kinase-like 10): listed by PlantPhoneDB; from orthologs
WAKL2 (Wall-associated receptor kinase-like 2): listed by PlantPhoneDB; from orthologs
WAKL3 (Wall-associated receptor kinase-like 3): listed by PlantPhoneDB; from orthologs
WAKL4 (Wall-associated receptor kinase-like 4): listed by PlantPhoneDB; from orthologs
WAKL5 (Wall-associated receptor kinase-like 5): listed by PlantPhoneDB; from orthologs
WAKL6 (Wall-associated receptor kinase-like 6): listed by PlantPhoneDB; from orthologs

Ligand: UBQ5